MapMan bin: Vesicle trafficking > post-Golgi trafficking > clathrin coated vesicle (CCV) machinery > AP-2 cargo adaptor complex > large subunit alpha (AP2A)
Species: Davidia involucrata
Database: MapMan bin assignment (PLAZA 5.0)
Identifier: 22.3.1.3.1
Parent bin: Vesicle trafficking > post-Golgi trafficking > clathrin coated vesicle (CCV) machinery > AP-2 cargo adaptor complex

Genes assigned to this bin (2):
- Dinv12535
- Dinv29411
